DUMP biosynthesis in Kribbella qitaiheensis

Class: Pyrimidine metabolism. Proteins placed by automatic annotation (unreviewed entries).

Sub-pathway: dUMP from dCTP
Step 1 of 1: dCTP deaminase (dUMP-forming) (EC 3.5.4.30). Genes: dcd (F1D05_18930, A0A7G6X048)
  dCTP + 2 H2O = dUMP + NH4(+) + diphosphate [RHEA:19205]

Sub-pathway: dUMP from dCTP (dUTP route)
Step 2 of 2: dUTP diphosphatase (EC 3.6.1.23). Genes: dut (F1D05_36720, A0A7G6X867)
  dUTP + H2O = dUMP + diphosphate + H(+) [RHEA:10248]
